Thiamine biosynthesis in Pseudobacter ginsenosidimutans Gsoil 221

Genome GCF_007970185.1 (Bacteroidota); 3 of 11 orthologous groups present.

- ThiE, Thiamine monophosphate synthase (COG0352; EC 2.5.1.3): FSB84_RS07070 (WP_158643803.1, 214 aa)
  (1) 2-[(2R,5Z)-2-carboxy-4-methylthiazol-5(2H)-ylidene]ethyl phosphate + 4-amino-2-methyl-5-(diphosphooxymethyl)pyrimidine + 2 H(+) = thiamine phosphate + CO2 + diphosphate. (2) 2-(2-carboxy-4-methylthiazol-5-yl)ethyl phosphate + 4-amino-2-methyl-5-(diphosphooxymethyl)pyrimidine + 2 H(+) = thiamine phosphate + CO2 + diphosphate. (3) 4-methyl-5-(2-phosphooxyethyl)-thiazole + 4-amino-2-methyl-5-(diphosphooxymethyl)pyrimidine + H(+) = thiamine phosphate + diphosphate
- ThiH, 2-iminoacetate synthase ThiH (COG1060; EC 4.1.99.19): FSB84_RS06225 (WP_130542385.1, 374 aa), FSB84_RS27780 (WP_130544233.1, 389 aa)
  L-tyrosine + S-adenosyl-L-methionine + NADPH = 2-iminoacetate + 4-methylphenol + 5'-deoxyadenosine + L-methionine + NADP(+)
- ThiL, Thiamine monophosphate kinase (COG0611; EC 2.7.4.16): FSB84_RS06665 (WP_130542301.1, 346 aa)
  thiamine phosphate + ATP = thiamine diphosphate + ADP
Not found in this genome: ThiC (COG0422), ThiD (COG0351), ThiS (COG2104), ThiI (COG0301), ThiG (COG2022), ThiM (COG2145), ThiN (COG1564), ThiR (COG1992)
